MapMan bin: Nucleotide metabolism > pyrimidines > salvage pathway
Species: Acer truncatum
Database: MapMan bin assignment (PLAZA 5.0)
Identifier: 6.2.2
Parent bin: Nucleotide metabolism > pyrimidines
Child terms with annotated genes: Nucleotide metabolism > pyrimidines > salvage pathway > uridine/cytidine kinase (UCK) (4); Nucleotide metabolism > pyrimidines > salvage pathway > uracil phosphoribosyltransferase (UPP) (1)

Nucleotide metabolism > pyrimidines > salvage pathway > uridine/cytidine kinase (UCK) (4):
Atru.chr6.2437, Atru.chr6.2538, Atru.chr2.3775, Atru.chr2.3755

Nucleotide metabolism > pyrimidines > salvage pathway > uracil phosphoribosyltransferase (UPP) (1):
- Atru.chr8.2067
